Pathway: Lysine biosynthesis - Qipengyuania algicola
KEGG pathway qid00300
Organism: Qipengyuania algicola (Prokaryotes > Bacteria > Alphaproteobacteria > Qipengyuania)
The steps and any description are KEGG's general ones. This genome's genes are matched to them by orthology.
Only part of this genome's gene assignments is listed here.
Class: Metabolism > Amino acid metabolism

## Reactions
* (2S,4S)-4-Hydroxy-2,3,4,5-tetrahydrodipicolinate => 2,3,4,5-Tetrahydrodipicolinate. 2,3,4,5-Tetrahydrodipicolinate + NAD+ + H2O <=> (2S,4S)-4-Hydroxy-2,3,4,5-tetrahydrodipicolinate + NADH + H+ (R04198, EC 1.17.1.8). Catalysed by 4-hydroxy-tetrahydrodipicolinate reductase: dapB (ACFCW2_07830).
* (2S,4S)-4-Hydroxy-2,3,4,5-tetrahydrodipicolinate => 2,3,4,5-Tetrahydrodipicolinate. 2,3,4,5-Tetrahydrodipicolinate + NADP+ + H2O <=> (2S,4S)-4-Hydroxy-2,3,4,5-tetrahydrodipicolinate + NADPH + H+ (R04199, EC 1.17.1.8). Catalysed by 4-hydroxy-tetrahydrodipicolinate reductase: dapB.
* 2,3,4,5-Tetrahydrodipicolinate => N-Succinyl-2-L-amino-6-oxoheptanedioate. Succinyl-CoA + 2,3,4,5-Tetrahydrodipicolinate + H2O <=> CoA + N-Succinyl-2-L-amino-6-oxoheptanedioate (R04365, EC 2.3.1.117). Catalysed by 2,3,4,5-tetrahydropyridine-2,6-dicarboxylate N-succinyltransferase: dapD (ACFCW2_08760).
